Prephenate biosynthesis in Brunnivagina elsteri CCALA 953

Class: Metabolic intermediate biosynthesis. Proteins placed by automatic annotation (unreviewed entries).

Sub-pathway: prephenate from chorismate
Step 1 of 1: chorismate mutase (EC 5.4.99.5). Genes: aroH (CK510_02305, A0A2A2TPK1)
  chorismate = prephenate [RHEA:13897]
